Lysine metabolism in Sphingopyxis alaskensis RB2256
Subsystem of EMBL GEMs Sphingopyxis alaskensis RB2256, a genome-scale metabolic model of Sphingopyxis alaskensis RB2256. It holds 16 reactions and 7 genes.
The model file names no subsystems; reactions are grouped by the subsystem or pathway that their identifiers have in BiGG, VMH, KEGG or MetaCyc, so a group may be only a fragment of its pathway.

1. Lysine oxygenase, EC 1.13.12.2
   L-Lysine + O2 → CO2 + H+ + H2O + 5-Aminopentanamide  (cytosol)

2. APENTAMAH, EC 3.5.1.30
   H2O + 5-Aminopentanamide → 5-Aminopentanoate + Ammonia  (cytosol)

3. 5-aminopentanoate:2-oxoglutarate aminotransferase, EC 2.6.1.48
   2-Oxoglutarate + 5-Aminopentanoate ⇌ L-Glutamate + 5-Oxopentanoate  (cytosol)

4. 2 aminoadipate transaminase, EC 2.6.1.39
   L-Glutamate + 2 Oxoadipate ⇌ 2-Oxoglutarate + L 2 Aminoadipate  (cytosol)

5. Glutarate-semialdehyde:NAD+ oxidoreductase, EC 1.2.1.20
   H2O + NAD+ + 5-Oxopentanoate → 2 H+ + NADH + Glutarate  (cytosol)
   Genes: WP_011542401.1 or WP_011542628.1

6. Glutaryl-CoA synthetase, EC 6.2.1.6
   ATP + CoA + Glutarate → ADP + Phosphate + Glutaryl-CoA  (cytosol)
   Genes: WP_011542514.1

7. Glutaryl-CoA dehydrogenase (citosol), EC 1.3.99.7
   FAD + H+ + Glutaryl-CoA → Crotonoyl-CoA + CO2 + FADH2  (cytosol)
   Genes: WP_011543148.1

8. Lysine racemase, EC 5.1.1.9
   L-Lysine ⇌ D-Lysine  (cytosol)

9. D Lysinepyruvate aminotransferase
   Pyruvate + D-Lysine ⇌ D-Alanine + 6-Amino-2-oxohexanoate  (cytosol)

10. PPD2CSPp spontaneous cyclization reaction
   6-Amino-2-oxohexanoate ⇌ H2O + Delta1-Piperideine-2-carboxylate  (cytosol)

11. L PipecolateNADP 2 oxidoreductase, EC 1.5.1.21
   H+ + NADPH + Delta1-Piperideine-2-carboxylate → NADP+ + L-Pipecolate  (cytosol)

12. L Pipecolateoxygen 1 6 oxidoreductase, EC 1.5.3.7
   O2 + L-Pipecolate → H+ + Hydrogen peroxide + 2,3,4,5-Tetrahydropyridine-2-carboxylate  (cytosol)

13. AAPSAS, EC 1.2.1.31, 1.4.1.18
   H+ + H2O + 2,3,4,5-Tetrahydropyridine-2-carboxylate ⇌ L 2 Aminoadipate 6 semialdehyde  (cytosol)

14. L-aminoadipate-semialdehyde dehydrogenase (NADH), EC 1.2.1.31
   H2O + NAD+ + L 2 Aminoadipate 6 semialdehyde → 2 H+ + NADH + L 2 Aminoadipate  (cytosol)
   Genes: WP_011542100.1

15. 2 Oxoadipatelipoamde 2 oxidoreductase decarboxylating and acceptor succinylating, EC 1.2.4.2
   H+ + 2 Oxoadipate + Lipoamide → CO2 + S-Glutaryldihydrolipoamide  (cytosol)
   Genes: WP_011542512.1

16. Glutaryl CoAdihydrolipoamide S succinyltransferase, EC 2.3.1.61
   CoA + S-Glutaryldihydrolipoamide → Dihydrolipoamide + Glutaryl-CoA  (cytosol)
   Genes: WP_011542513.1

Genes: WP_011542100.1, WP_011542514.1, WP_011542513.1, WP_011543148.1, WP_011542512.1, WP_011542401.1, WP_011542628.1